A KEGG organism pathway
Organism: Mandrillus leucophaeus (drill) (Eukaryotes > Animals > Mammals > Primates)
Derived from the reference map by orthology, which does not show that the pathway is active here.

Interactions and regulation (reference wiring, genes placed by orthology):
* Key: -> activation, -| inhibition, => induced expression, =| repressed expression, --- binding, -+- dissociation, ..> indirect effect, -/- lost interaction, ... state change.
* TSHB/CGA -> TSHR
* TSHR -> 105548339 [GNAS]/105548340 [GNAS]; GNAQ
* GNAQ -> PLCB2 group (PLCB2, PLCB1, PLCB4, PLCB3)
* PLCB2 group -> Diacylglycerol; D-myo-Inositol 1,4,5-trisphosphate
* D-myo-Inositol 1,4,5-trisphosphate -> ITPR1/ITPR2/ITPR3
* Diacylglycerol -> PRKCA/PRKCB/PRKCG
* PRKCA/PRKCB/PRKCG -> TTF1; TTF2; PAX8/105533664 [PAX8]; CREB1 group (CREB1, ATF2, ATF4, CREB3, CREB3L4, CREB3L1, CREB3L3, CREB3L2, CREB5, ATF6B)
* CREB1 group => TG
* PAX8/105533664 [PAX8] => TG
* TTF2 => TG
* TTF1 => TG
* 105548339 [GNAS]/105548340 [GNAS] -> ADCY2 group (ADCY2, ADCY3, ADCY4, ADCY5, ADCY6, ADCY7, ADCY8, ADCY9, 105541972 [ADCY1])
* ADCY2 group -> 3',5'-Cyclic AMP
* 3',5'-Cyclic AMP -> PRKACG/PRKACA/PRKACB
* PRKACG/PRKACA/PRKACB -> TTF1; TTF2; PAX8/105533664 [PAX8]; CREB1 group
* ASGR1/ASGR2 --- TG
* DUOXA2 -> DUOX2/DUOX1
* 3-Iodo-L-tyrosine --- TG
* 3,5-Diiodo-L-tyrosine --- TG
* Triiodothyronine --- TG
* Thyroxine --- TG
* LRP2 --- TG

Genes:
* TSHB (105554361): thyrotropin subunit beta [K05251]
* CGA (105545831): glycoprotein hormones alpha chain isoform X1 [K08522]
* TSHR (105531719): thyrotropin receptor isoform X1 [K04249]
* 105548339: guanine nucleotide-binding protein G(s) subunit alpha isoforms XLas isoform X1 [K04632]
* 105548340: neuroendocrine secretory protein 55 [K04632]
* 105541972: uncharacterized protein LOC105541972 [K08041; EC 4.6.1.1]
* ADCY2 (105535662): adenylate cyclase type 2 [K08042; EC 4.6.1.1]
* ADCY3 (105534027): adenylate cyclase type 3 [K08043; EC 4.6.1.1]
* ADCY4 (105532738): adenylate cyclase type 4 [K08044; EC 4.6.1.1]
* ADCY5 (105533183): adenylate cyclase type 5 [K08045; EC 4.6.1.1]
* ADCY6 (105544918): adenylate cyclase type 6 isoform X1 [K08046; EC 4.6.1.1]
* ADCY7 (105545643): adenylate cyclase type 7 [K08047; EC 4.6.1.1]
* ADCY8 (105530895): adenylate cyclase type 8 isoform X1 [K08048; EC 4.6.1.1]
* ADCY9 (105541508): adenylate cyclase type 9 [K08049; EC 4.6.1.1]
* PRKACG (105532068): cAMP-dependent protein kinase catalytic subunit gamma [K04345; EC 2.7.11.11]
* PRKACA (105540992): cAMP-dependent protein kinase catalytic subunit alpha isoform X1 [K04345; EC 2.7.11.11]
* PRKACB (105538055): cAMP-dependent protein kinase catalytic subunit beta isoform X1 [K04345; EC 2.7.11.11]
* GNAQ (105542500): guanine nucleotide-binding protein G(q) subunit alpha [K04634]
* PLCB2 (105546224): 1-phosphatidylinositol 4,5-bisphosphate phosphodiesterase beta-2 [K05858; EC 3.1.4.11]
* PLCB1 (105552818): 1-phosphatidylinositol 4,5-bisphosphate phosphodiesterase beta-1 [K05858; EC 3.1.4.11]
* PLCB4 (105553023): 1-phosphatidylinositol 4,5-bisphosphate phosphodiesterase beta-4 [K05858; EC 3.1.4.11]
* PLCB3 (105549095): 1-phosphatidylinositol 4,5-bisphosphate phosphodiesterase beta-3 isoform X1 [K05858; EC 3.1.4.11]
* PRKCA (105548239): protein kinase C alpha type [K02677; EC 2.7.11.13]
* PRKCB (105545146): protein kinase C beta type [K19662; EC 2.7.11.13]
* PRKCG (105539692): protein kinase C gamma type [K19663; EC 2.7.11.13]
* TTF1 (105531595): transcription termination factor 1 [K15225]
* TTF2 (105554385): transcription termination factor 2 [K15173; EC 5.6.2.-]
* 105533664: paired box protein Pax-8-like [K09293]
* PAX8 (105530462): paired box protein Pax-8 [K09293]
* CREB1 (105549382): cyclic AMP-responsive element-binding protein 1 isoform X1 [K05870]
* ATF2 (105548041): cyclic AMP-dependent transcription factor ATF-2 isoform X1 [K04450]
* ATF4 (105538852): cyclic AMP-dependent transcription factor ATF-4 isoform X1 [K04374]
* CREB3 (105539715): cyclic AMP-responsive element-binding protein 3 [K09048]
* CREB3L4 (105554054): cyclic AMP-responsive element-binding protein 3-like protein 4 [K09048]
* CREB3L1 (105554841): cyclic AMP-responsive element-binding protein 3-like protein 1 [K09048]
* CREB3L3 (105530028): LOW QUALITY PROTEIN: cyclic AMP-responsive element-binding protein 3-like protein 3 [K09048]
* CREB3L2 (105550535): cyclic AMP-responsive element-binding protein 3-like protein 2 [K09048]
* CREB5 (105533710): cyclic AMP-responsive element-binding protein 5 isoform X1 [K09047]
* ATF6B (105531497): cyclic AMP-dependent transcription factor ATF-6 beta isoform X1 [K09049]
* TG (105537484): thyroglobulin [K10809]
* HSPA5 (105545670): 78 kDa glucose-regulated protein [K09490; EC 5.6.1.10]
* HSP90B1 (105536204): endoplasmin [K09487]
* CANX (105537285): calnexin isoform X1 [K08054]
* PDIA4 (105546369): protein disulfide-isomerase A4 [K09582; EC 5.3.4.1]
* ASGR1 (105549908): asialoglycoprotein receptor 1 [K10063]
* ASGR2 (105549909): asialoglycoprotein receptor 2 isoform X1 [K10064]
* ITPR1 (105528641): inositol 1,4,5-trisphosphate receptor type 1 [K04958]
* ITPR2 (105555461): inositol 1,4,5-trisphosphate receptor type 2 [K04959]
* ITPR3 (105544182): inositol 1,4,5-trisphosphate receptor type 3 isoform X1 [K04960]
* SLC5A5 (105547559): sodium/iodide cotransporter [K14385]
* SLC26A4 (105544094): pendrin [K14702]
* TPO (105546350): thyroid peroxidase [K00431; EC 1.11.1.8]
* ATP1A4 (105532275): sodium/potassium-transporting ATPase subunit alpha-4 [K01539; EC 7.2.2.13]
* ATP1A2 (105532277): sodium/potassium-transporting ATPase subunit alpha-2 isoform X1 [K01539; EC 7.2.2.13]
* ATP1A1 (105554375): sodium/potassium-transporting ATPase subunit alpha-1 isoform X1 [K01539; EC 7.2.2.13]
* ATP1A3 (105542535): LOW QUALITY PROTEIN: sodium/potassium-transporting ATPase subunit alpha-3 [K01539; EC 7.2.2.13]
* ATP1B1 (105539598): sodium/potassium-transporting ATPase subunit beta-1 isoform X1 [K01540]
* ATP1B3 (105555629): sodium/potassium-transporting ATPase subunit beta-3 [K01540]
* ATP1B2 (105549867): sodium/potassium-transporting ATPase subunit beta-2 [K01540]
* ATP1B4 (105537539): protein ATP1B4 isoform X1 [K01540]
* FXYD2 (105528204): sodium/potassium-transporting ATPase subunit gamma isoform X1 [K01538]
* IYD (105545702): iodotyrosine dehalogenase 1 isoform X1 [K17231; EC 1.21.1.1]
* DUOXA2 (105548191): dual oxidase maturation factor 2 [K17232]
* DUOX2 (105548205): dual oxidase 2 [K13411; EC 1.6.3.1, 1.11.1.-]
* DUOX1 (105548207): dual oxidase 1 [K13411; EC 1.6.3.1, 1.11.1.-]
* GPX2 (105538447): LOW QUALITY PROTEIN: glutathione peroxidase 2 [K00432; EC 1.11.1.9]
* GPX8 (105551503): probable glutathione peroxidase 8 isoform X1 [K00432; EC 1.11.1.9]
* GPX1 (105540354): LOW QUALITY PROTEIN: glutathione peroxidase 1 [K00432; EC 1.11.1.9]
* GPX6 (105547609): LOW QUALITY PROTEIN: glutathione peroxidase 6 [K00432; EC 1.11.1.9]
* GPX5 (105547610): epididymal secretory glutathione peroxidase isoform X1 [K00432; EC 1.11.1.9]
* GPX7 (105534944): glutathione peroxidase 7 [K00432; EC 1.11.1.9]
* GPX3 (105543416): LOW QUALITY PROTEIN: glutathione peroxidase 3 [K00432; EC 1.11.1.9]
* GSR (105538000): LOW QUALITY PROTEIN: glutathione reductase, mitochondrial [K00383; EC 1.8.1.7]
* ALB (105531141): serum albumin [K16141]
* TTR (105535337): transthyretin [K20731]
* SERPINA7 (105536380): thyroxine-binding globulin [K20734]
* LRP2 (105545287): low-density lipoprotein receptor-related protein 2 [K06233]

Compounds on the reference map, across all species:
H2O; NADPH; NADP+; Oxygen; Hydrogen peroxide; Glutathione; Calcium cation; D-Glucose 6-phosphate; D-Ribose 5-phosphate; Glutathione disulfide; Diacylglycerol; D-Xylulose 5-phosphate; Potassium cation; 3',5'-Cyclic AMP; Iodide; 3,5-Diiodo-L-tyrosine; D-myo-Inositol 1,4,5-trisphosphate; Sodium cation; Thyroxine; Triiodothyronine; 3-Iodo-L-tyrosine

This pathway is Thyroid hormone synthesis - Mandrillus leucophaeus (drill).
KEGG pathway mleu04918
Class: Organismal Systems > Endocrine system

Thyroid hormones triiodothyronine (T3) and thyroxine (T4) are essential for normal development, growth and metabolic homeostasis in all vertebrates, and synthesized in the thyroid gland. The functional unit of the thyroid gland is the follicle, delimited by a monolayer of thyrocytes. Polarized thyrocytes surround the follicular lumen; with their basal and apical surfaces facing the bloodstream and the lumen, respectively. To synthesize thyroid hormones, thyrocytes take up iodide at their basal side and concentrate it into the lumen. They also secrete in this lumen the specialized protein thyroglobulin (TG) which serves as a store for the hormones. In the follicular lumen oxidation of iodine, iodination of tyrosines (MIT, 3-monoiodotyrosine; DIT, 3,5-diiodotyrosine) and coupling of iodotyrosines takes place on tyrosine residues in TG, resulting in T3 and T4 synthesis. Iodinated TG is resorbed through the apical membrane and degraded to form T3/T4 in lysosomes; the T3/T4 is then secreted through the basal membrane.

Related pathways:
* Tyrosine metabolism; Glutathione metabolism; Calcium signaling pathway; Lysosome; Peroxisome; Tight junction
